fatty acid biosynthesis initiation I

Organism: Cucumis sativus
Source: CucumberCyc enzyme list, placed on PMN pathways by enzyme name (computationally predicted pathway/genome database)

Identifier: PWY-4381
Synonyms: de novo fatty acid biosynthesis, initial reactions; fatty acid biosynthesis initiation (bacteria and plants)
Pathway class: Fatty Acid Biosynthesis Initiation
Part of: superpathway of fatty acid biosynthesis II (plant)
Linked pathways: an acetoacetyl-[acp] -> palmitate biosynthesis II (bacteria and plants) -> fatty acid elongation -- saturated; acetyl-CoA -> pyruvate decarboxylation to acetyl CoA
Evidence in the reference record: experimental

Summary (from the reference record of this pathway):
Plant fatty acids are synthesized mainly in leaf mesophyll cells, seeds, and oil-accumulating fruits. The process occurs mainly in plastids, although mitochondria are also capable of synthesizing fatty acids [PMID 14660674]. The initial condensation of an acetyl group and a malonyl group to give rise to acetoacetyl-ACP is carried out by the condensing enzyme β-ketoacyl-[acp] synthase III. This plant enzyme specifically uses a malonyl-[acp] and acetyl-CoA. There is no evidence for the existence of a other enzymes capable of using acetyl-ACP, as seen in bacteria (see superpathway of fatty acid biosynthesis initiation) [PMID 12624762]. acetyl-CoA carboxylase complex is the controlling point for the flux of carbon into lipids. It is a biotin-containing multi-enzyme complex with two activities, biotin carboxylase and carboxyl transferase, catalyzing two half reactions condensing HCO3- with acetyl-CoA to yield malonyl-CoA: 1) a [biotin carboxyl-carrier-protein dimer]-N6-biotinyl-L-lysine + hydrogen carbonate + ATP => phosphate + a [carboxyl-carrier protein dimer]-N6-carboxybiotinyl-L-lysine + ADP + H+ (biotin carboxylase) 2) acetyl-CoA + a [carboxyl-carrier protein dimer]-N6-carboxybiotinyl-L-lysine => malonyl-CoA + a [biotin carboxyl-carrier-protein dimer]-N6-biotinyl-L-lysine (carboxyl transferase) Plants generally have two isoforms of acetyl-CoA carboxylase, the heteromeric form and the homomeric form. The heteromeric form (seen here) is plastid-localized and is involved in fatty acid biosynthesis. The homomeric form is cytosolic and is involved in very-long-chain fatty acid biosynthesis and synthesis of flavonoids.

Reaction steps:
1. acetyl-CoA + a [carboxyl-carrier protein dimer]-N6-carboxybiotinyl-L-lysine => malonyl-CoA + a [biotin carboxyl-carrier-protein dimer]-N6-biotinyl-L-lysine (EC 2.1.3.15; RXN0-5055)
   no enzyme is linked to this step in the database
2. malonyl-CoA + a soluble [acyl-carrier protein] => coenzyme A + a malonyl-[acp] (EC 2.3.1.39; MALONYL-COA-ACP-TRANSACYL-RXN)
   enzyme: [acyl-carrier-protein] S-malonyltransferase, encoded by Cucsa.151850
3. acetyl-CoA + a malonyl-[acp] + H+ => an acetoacetyl-[acp] + coenzyme A + CO2 (EC 2.3.1.180; 2.3.1.180-RXN)
   enzyme: beta-ketoacyl-ACP synthase, encoded by Cucsa.302060

Genes (2): Cucsa.151850, Cucsa.302060
